Styrene degradation - Aurantimicrobium photophilum
KEGG pathway aum00643
Organism: Aurantimicrobium photophilum (Prokaryotes > Bacteria > Actinomycetota > Aurantimicrobium)
The steps and any description are KEGG's general ones. This genome's genes are matched to them by orthology.
Class: Metabolism > Xenobiotics biodegradation and metabolism

Reactions
Acrylamide => Acrylic acid. Acrylic acid + Ammonia <=> Acrylamide + H2O (R05551, EC 3.5.1.4). Catalysed by amidase: AURMO_01563.
2-Phenylacetamide => Phenylacetic acid. 2-Phenylacetamide + H2O <=> Phenylacetic acid + Ammonia (R02540, EC 3.5.1.4). Catalysed by amidase: AURMO_01563.
